Cell wall biosynthesis in Aeromonas caviae FDAARGOS 72
Subsystem of AGORA2 Aeromonas caviae FDAARGOS 72, a genome-scale metabolic model of Aeromonas caviae FDAARGOS 72, version 2.01. It holds 21 reactions and 18 genes.

- Acetyl-CoA + D-Glucosamine 1-phosphate → N-Acetyl-D-glucosamine 1-phosphate + CoA + H+ in the cytosol. glucosamine-1-phosphate N-acetyltransferase (EC 2.3.1.157), encoded by Aeromonas_caviae_FDAARGOS_72__.RAST.CDS.2687 and Aeromonas_caviae_FDAARGOS_72__.RAST.CDS.2687. MetaNetX MNXR2417.
- ATP + Ammonium + Undecaprenyl-diphospho-N-acetylmuramoyl-(N-acetylglucosamine)-L-alanyl-D-glutamyl-L-lysyl-D-alanyl-D-alanine → ADP + H+ + phosphate + Undecaprenyl-diphospho-N-acetylmuramoyl-(N-acetylglucosamine)-L-alanyl-D-glutaminyl-L-lysyl-D-alanyl-D-alanine in the cytosol. glutamine synthetase (uaaAgld) (EC 6.3.1.2), encoded by Aeromonas_caviae_FDAARGOS_72__.RAST.CDS.2469. MetaNetX MNXR83019.
- Glycerol 3-phosphate + fa6coa,Iso-C16:0 CoA Isohexadecanoyl-CoA ⇌ 1-hexadecanoyl-sn-glycerol 3-phosphate + CoA in the cytosol. Hexadecanoyl(palmitoyl)-glycerol-3-phosphate O-acyltransferase, encoded by Aeromonas_caviae_FDAARGOS_72__.RAST.CDS.2555 or (Aeromonas_caviae_FDAARGOS_72__.RAST.CDS.3167 and Aeromonas_caviae_FDAARGOS_72__.RAST.CDS.578). MetaNetX MNXR80496.
- D-Glucosamine 1-phosphate ⇌ D-Glucosamine 6-phosphate in the cytosol. phosphoglucosamine mutase (EC 5.4.2.10), encoded by Aeromonas_caviae_FDAARGOS_72__.RAST.CDS.3664. MetaNetX MNXR4183.
- Glycerol 3-phosphate + Stearoyl-CoA (n-C18:0CoA) → 1-octadecanoyl-sn-glycerol 3-phosphate + CoA in the cytosol. Stearoyl-glycerol-3-phosphate O-acyltransferase, encoded by Aeromonas_caviae_FDAARGOS_72__.RAST.CDS.2555 or (Aeromonas_caviae_FDAARGOS_72__.RAST.CDS.3167 and Aeromonas_caviae_FDAARGOS_72__.RAST.CDS.578). MetaNetX MNXR92341.
- Glycerol 3-phosphate + Tetradecanoyl-CoA (n-C14:0CoA) ⇌ 1-tetradecanoyl-sn-glycerol 3-phosphate + CoA in the cytosol. Tetradecanoyl-CoA(myristoyl)-glycerol-3-phosphate O-acyltransferase, encoded by Aeromonas_caviae_FDAARGOS_72__.RAST.CDS.2555 or (Aeromonas_caviae_FDAARGOS_72__.RAST.CDS.3167 and Aeromonas_caviae_FDAARGOS_72__.RAST.CDS.578). MetaNetX MNXR28660.
- dTDP-4-dehydro-6-deoxy-alpha-D-glucose(2-) → dTDP-4-dehydro-6-deoxy-L-mannose(2-) in the cytosol. DTDP-4-Dehydrorhamnose 3, 5-Epimerase (EC 5.1.3.13), encoded by Aeromonas_caviae_FDAARGOS_72__.RAST.CDS.1234 or Aeromonas_caviae_FDAARGOS_72__.RAST.CDS.1248. MetaNetX MNXR74752.
- H+ + NADPH + UDP-N-acetyl-3-O-(1-carboxyvinyl)-D-glucosamine → NADP+ + UDP-N-acetylmuramate in the cytosol. UDP-N-acetylenolpyruvoylglucosamine reductase (EC 1.1.1.158), encoded by Aeromonas_caviae_FDAARGOS_72__.RAST.CDS.2937. MetaNetX MNXR55988.
- L-alanine + ATP + UDP-N-acetylmuramate → ADP + H+ + phosphate + UDP-N-acetylmuramoyl-L-alanine in the cytosol. UDP-N-acetylmuramoyl-L-alanine synthetase (EC 6.3.2.8), encoded by Aeromonas_caviae_FDAARGOS_72__.RAST.CDS.3130. MetaNetX MNXR55986.
- ATP + D-Glutamate + UDP-N-acetylmuramoyl-L-alanine → ADP + H+ + phosphate + UDP-N-acetylmuramoyl-L-alanyl-D-glutamate in the cytosol. UDP-N-acetylmuramoyl-L-alanyl-D-glutamate synthetase (EC 6.3.2.9), encoded by Aeromonas_caviae_FDAARGOS_72__.RAST.CDS.3127. MetaNetX MNXR5205.
- meso-2,6-Diaminoheptanedioate + ATP + UDP-N-acetylmuramoyl-L-alanyl-D-glutamate → ADP + H+ + phosphate + UDP-N-acetylmuramoyl-L-alanyl-D-gamma-glutamyl-meso-2,6-diaminopimelate in the cytosol. UDP-N-acetylmuramoyl-L-alanyl-D-glutamyl-meso-2,6-diaminopimelate synthetase (EC 6.3.2.13), encoded by Aeromonas_caviae_FDAARGOS_72__.RAST.CDS.3124. MetaNetX MNXR5186.
- D-Alanyl-D-alanine + ATP + UDP-N-acetylmuramoyl-L-alanyl-D-gamma-glutamyl-meso-2,6-diaminopimelate → ADP + H+ + phosphate + UDP-N-acetylmuramoyl-L-alanyl-D-glutamyl-meso-2,6-diaminopimeloyl-D-alanyl-D-alanine in the cytosol. UDP-N-acetylmuramoyl-L-alanyl-D-glutamyl-meso-2,6-diaminopimeloyl-D-alanyl-D-alanine synthetase (EC 6.3.2.15), no gene assigned. MetaNetX MNXR5251.
- Undecaprenyl phosphate + UDP-N-acetylmuramoyl-L-alanyl-D-glutamyl-meso-2,6-diaminopimeloyl-D-alanyl-D-alanine → Undecaprenyl-diphospho-N-acetylmuramoyl-L-alanyl-D-glutamyl-meso-2,6-diaminopimeloyl-D-alanyl-D-alanine + UMP in the cytosol. phospho-N-acetylmuramoyl-pentapeptide-transferase (meso-2,6-diaminopimelate) (EC 2.7.8.13), encoded by Aeromonas_caviae_FDAARGOS_72__.RAST.CDS.3126. MetaNetX MNXR4101.
- UDP-N-acetyl-alpha-D-glucosamine(2-) + Undecaprenyl-diphospho-N-acetylmuramoyl-L-alanyl-D-glutamyl-meso-2,6-diaminopimeloyl-D-alanyl-D-alanine → H+ + Undecaprenyl-diphospho-N-acetylmuramoyl-(N-acetylglucosamine)-L-ala-D-glu-meso-2,6-diaminopimeloyl-D-ala-D-ala + UDP in the cytosol. UDP-N-acetylglucosamine-N-acetylmuramyl-(pentapeptide)pyrophosphoryl-undecaprenol N-acetylglucosamine transferase (EC 2.4.1.227), encoded by Aeromonas_caviae_FDAARGOS_72__.RAST.CDS.3129. MetaNetX MNXR55985.
- ATP + Ammonium + Undecaprenyl-diphospho-N-acetylmuramoyl-(N-acetylglucosamine)-L-ala-D-glu-meso-2,6-diaminopimeloyl-D-ala-D-ala → ADP + H+ + phosphate + Undecaprenyl-diphospho-N-acetylmuramoyl-(N-acetylglucosamine)-L-alanyl-D-glutaminyl-meso-2,6-diaminopimeloyl-D-alanyl-D-alanine in the cytosol. glutamine synthetase (uaagmda) (EC 6.3.1.2), encoded by Aeromonas_caviae_FDAARGOS_72__.RAST.CDS.2469. MetaNetX MNXR83021.
- Peptidoglycan polymer (n-1 subunits) + H+ + Undecaprenyl-diphospho-N-acetylmuramoyl-(N-acetylglucosamine)-L-ala-D-glu-meso-2,6-diaminopimeloyl-D-ala-D-ala → Peptidoglycan polymer (n subunits) + CO2 + Undecaprenyl diphosphate in the cytosol. Peptidoglycan subunit synthesis, encoded by Aeromonas_caviae_FDAARGOS_72__.RAST.CDS.3774 or Aeromonas_caviae_FDAARGOS_72__.RAST.CDS.3428. MetaNetX MNXR67415.
- H2O + Undecaprenyl diphosphate → H+ + phosphate + Undecaprenyl phosphate in the cytosol. undecaprenyl-diphosphatase (EC 3.6.1.27), encoded by Aeromonas_caviae_FDAARGOS_72__.RAST.CDS.2873. MetaNetX MNXR55989.
- UDP-N-acetylmuramoyl-L-alanyl-gamma-D-glutamyl-L-lysyl-D-alanyl-D-alanine + Undecaprenyl phosphate → Undecaprenyl-diphospho-N-acetylmuramoyl-L-alanyl-gamma-D-glutamyl-L-lysyl-D-alanyl-D-alanine + UMP in the cytosol. phospho-N-acetylmuramoyl-pentapeptide-transferase (gamma-glutamate) (EC 2.7.8.13), encoded by Aeromonas_caviae_FDAARGOS_72__.RAST.CDS.3126. MetaNetX MNXR55822.
- Undecaprenyl-diphospho-N-acetylmuramoyl-L-alanyl-gamma-D-glutamyl-L-lysyl-D-alanyl-D-alanine + UDP-N-acetyl-alpha-D-glucosamine(2-) → H+ + Undecaprenyl-diphospho-N-acetylmuramoyl-(N-acetylglucosamine)-L-alanyl-gamma-D-glutamyl-L-lysyl-D-alanyl-D-alanine + UDP in the cytosol. UDP-N-acetylglucosamine-N-acetylmuramyl-(pentapeptide)pyrophosphoryl-undecaprenol N-acetylglucosamine transferase (EC 2.4.1.227), encoded by Aeromonas_caviae_FDAARGOS_72__.RAST.CDS.3129. MetaNetX MNXR55984.
- ATP + Ammonium + Undecaprenyl-diphospho-N-acetylmuramoyl-(N-acetylglucosamine)-L-alanyl-gamma-D-glutamyl-L-lysyl-D-alanyl-D-alanine → ADP + H+ + phosphate + Undecaprenyl-diphospho-N-acetylmuramoyl-(N-acetylglucosamine)-L-alanyl-D-isoglutaminyl-L-lysyl-D-alanyl-D-alanine in the cytosol. glutamine synthetase (uaaGgla) (EC 6.3.1.2), encoded by Aeromonas_caviae_FDAARGOS_72__.RAST.CDS.2469. MetaNetX MNXR83020.
- Farnesyl diphosphate + 8 Isopentenyl diphosphate → 8 Diphosphate + Undecaprenyl diphosphate in the cytosol. Undecaprenyl diphosphate synthase (EC 2.5.1.31), encoded by Aeromonas_caviae_FDAARGOS_72__.RAST.CDS.1593. MetaNetX MNXR55990.